# RNA biosynthesis > RNA polymerase II-dependent transcription > transcription termination > R-loop removal > R-loop reader protein (ALBA1/2)

Organism: Cenchrus purpureus
Source: MapMan bin assignment (PLAZA 5.0)

Genes assigned to this bin (10):
- GWHGAORA004282
- GWHGAORA013668
- GWHGAORA015782
- GWHGAORA029604
- GWHGAORA033795
- GWHGAORA039200
- GWHGAORA041149
- GWHGAORA056916
- GWHGAORA058777
- GWHGAORA065044

Identifier: 15.3.6.2.1
Parent bin: RNA biosynthesis > RNA polymerase II-dependent transcription > transcription termination > R-loop removal
